Organism: Homo sapiens

Components:
CAPN8 (Calpain-8, UniProt A6NHC0)
CAPNS1 (Calpain small subunit 1, UniProt P04632)
CAST (Calpastatin, UniProt P20810)
LIX1L (LIX1-like protein, UniProt Q8IVB5)
WNT8B (Protein Wnt-8b, UniProt Q93098)
CAPNS2 (Calpain small subunit 2, UniProt Q96L46)
THAP10 (THAP domain-containing protein 10, UniProt Q9P2Z0)

hu.MAP: huMAP3_12239.1
Evidence: machine learning method evidence used in automatic assertion (ECO:0008004)

Complex: Predicted complex CAPN8-CAPNS1-CAPNS2-CAST and others
Complex Portal accession: CPX-19658